One subsystem of EMBL GEMs Methylobrevis pamukkalensis PK2, a genome-scale metabolic model of Methylobrevis pamukkalensis PK2: 4 reactions and 5 genes.
The model file names no subsystems; reactions are grouped by the subsystem or pathway that their identifiers have in BiGG, VMH, KEGG or MetaCyc, so a group may be only a fragment of its pathway.

reaction | equation | compartment | EC | gene rule | PMID
Methylglyoxal synthase | Dihydroxyacetone phosphate → Methylglyoxal + Phosphate | cytosol | 4.2.3.3 | WP_069305825.1 (can also be spontaneous) | -
Aldose reductase (methylglyoxal) | H+ + Methylglyoxal + NADPH → Acetol + NADP+ | cytosol | 1.1.1.- | WP_069305561.1 or WP_069306483.1 | -
Lactoylglutathione lyase | Reduced glutathione + Methylglyoxal → (R)-S-Lactoylglutathione | cytosol | 4.4.1.5 | WP_069308297.1 | -
Hydroxyacylglutathione hydrolase | H2O + (R)-S-Lactoylglutathione → Reduced glutathione + H+ + D-Lactate | cytosol | 3.1.2.6 | WP_069307400.1 | -

Genes: WP_069305561.1, WP_069306483.1, WP_069307400.1, WP_069308297.1, WP_069305825.1

Subsystem: Methylglyoxal Metabolism